MapMan bin: Photosynthesis > photophosphorylation > photosystem I > assembly and maintenance > assembly factor (Y3IP1)
Species: Davidia involucrata
Database: MapMan bin assignment (PLAZA 5.0)
Identifier: 1.1.4.3.6
Parent bin: Photosynthesis > photophosphorylation > photosystem I > assembly and maintenance

Genes assigned to this bin (1):
- Dinv17885
